L-cysteine biosynthesis in Photobacterium aphoticum

Class: Amino-acid biosynthesis. Proteins placed by automatic annotation (unreviewed entries).

Sub-pathway: L-cysteine from L-serine
Step 1 of 2: serine O-acetyltransferase (EC 2.3.1.30). Genes: cysE (ABT58_16385, A0A0J1GIW6)
  L-serine + acetyl-CoA = O-acetyl-L-serine + CoA [RHEA:24560]
Step 2 of 2: cysteine synthase (EC 2.5.1.47). Genes: ABT58_02750 (A0A0J1JKF9)
  O-acetyl-L-serine + hydrogen sulfide = L-cysteine + acetate [RHEA:14829]
